Inositol 1,4,5-trisphosphate receptor type 1 (Itpr1, UniProt Q99LG5)

Organism: Mus musculus
Copies in the complex: 4

Function
Intracellular channel that mediates calcium release from the endoplasmic reticulum following stimulation by inositol 1,4,5-trisphosphate. Involved in the regulation of epithelial secretion of electrolytes and fluid through the interaction with AHCYL1 (PubMed:23542070). Plays a role in ER stress-induced apoptosis. Cytoplasmic calcium released from the ER triggers apoptosis by the activation of CaM kinase II, eventually leading to the activation of downstream apoptosis pathways.

Transport
Calcium: Endoplasmic Reticulum => Cytoplasm; transporter in Endoplasmic Reticulum Membrane
Calcium: Endoplasmic Reticulum => Cardiomyocyte, Cytosol; transporter in Endoplasmic Reticulum

Regulation
Inositol 1,4,5-trisphosphate activates (+) Inositol 1,4,5-trisphosphate receptor type 1
Inositol 1,4,5-trisphosphate receptor type 1 activates (+) Calcium
Diacylglycerol activates (+) Inositol 1,4,5-trisphosphate receptor type 1
IP3 activates (+) Inositol 1,4,5-trisphosphate receptor type 1